One subsystem of AGORA2 Acaryochloris marina MBIC11017, a genome-scale metabolic model of Acaryochloris marina MBIC11017, version 2.01: 20 reactions and 35 genes.

- chorismate + L-glutamine => 4-amino-4-deoxychorismate + L-glutamate in the cytosol. 4-amino-4-deoxychorismate synthase (EC 2.6.1.85), encoded by Acaryochloris_marina_MBIC11017__.RAST.CDS.1407 or Acaryochloris_marina_MBIC11017__.RAST.CDS.5373.
- ATP + Dihydropteroate + L-glutamate => ADP + 7,8-Dihydrofolate + proton + hydrogenphosphate in the cytosol. dihydrofolate synthase (EC 6.3.2.12), encoded by Acaryochloris_marina_MBIC11017__.RAST.CDS.1718 and Acaryochloris_marina_MBIC11017__.RAST.CDS.1718.
- 7,8-Dihydrofolate + Nicotinamide adenine dinucleotide phosphate <=> Folate + Nicotinamide adenine dinucleotide phosphate - reduced in the cytosol. dihydrofolate reductase (EC 1.5.1.3), encoded by Acaryochloris_marina_MBIC11017__.RAST.CDS.4855 or Acaryochloris_marina_MBIC11017__.RAST.CDS.6479 or Acaryochloris_marina_MBIC11017__.RAST.CDS.4351.
- 7,8-Dihydrofolate + proton + Nicotinamide adenine dinucleotide phosphate - reduced <=> Nicotinamide adenine dinucleotide phosphate + 5,6,7,8-Tetrahydrofolate in the cytosol. Dihydrofolate Reductase (EC 1.5.1.3), encoded by Acaryochloris_marina_MBIC11017__.RAST.CDS.6479 or Acaryochloris_marina_MBIC11017__.RAST.CDS.4855 or Acaryochloris_marina_MBIC11017__.RAST.CDS.4351.
- ATP + L-glutamate + 5,6,7,8-Tetrahydrofolate => ADP + proton + hydrogenphosphate + Tetrahydrofolyl-[Glu](2) in the cytosol. TetrahydrofolateL-glutamate gamma-ligase (ADP-forming) (EC 6.3.2.17), encoded by Acaryochloris_marina_MBIC11017__.RAST.CDS.1718 and Acaryochloris_marina_MBIC11017__.RAST.CDS.1718.
- 10-Formyltetrahydrofolate + ATP + 4 L-glutamate => 10-formyltetrahydrofolate-[Glu](5) + ADP + 3 Water + proton + hydrogenphosphate in the cytosol. Folylpolyglutamate Synthetase (10Fthf) (EC 6.3.2.17), encoded by Acaryochloris_marina_MBIC11017__.RAST.CDS.1718 and Acaryochloris_marina_MBIC11017__.RAST.CDS.1718.
- 7,8-dihydroneopterin 3-triphosphate(4-) + 3 Water => Dihydroneopterin + 2 proton + 3 hydrogenphosphate in the cytosol. alkaline phosphatase (Dihydroneopterin) (EC 3.1.3.1), encoded by Acaryochloris_marina_MBIC11017__.RAST.CDS.2804 or Acaryochloris_marina_MBIC11017__.RAST.CDS.5718 or Acaryochloris_marina_MBIC11017__.RAST.CDS.283 or Acaryochloris_marina_MBIC11017__.RAST.CDS.1852 or Acaryochloris_marina_MBIC11017__.RAST.CDS.8212 or Acaryochloris_marina_MBIC11017__.RAST.CDS.6219 or Acaryochloris_marina_MBIC11017__.RAST.CDS.2204 or Acaryochloris_marina_MBIC11017__.RAST.CDS.4580 or Acaryochloris_marina_MBIC11017__.RAST.CDS.3190 or Acaryochloris_marina_MBIC11017__.RAST.CDS.5072 or Acaryochloris_marina_MBIC11017__.RAST.CDS.1862 or Acaryochloris_marina_MBIC11017__.RAST.CDS.8364 or Acaryochloris_marina_MBIC11017__.RAST.CDS.5920 or Acaryochloris_marina_MBIC11017__.RAST.CDS.7920 or Acaryochloris_marina_MBIC11017__.RAST.CDS.4443 or Acaryochloris_marina_MBIC11017__.RAST.CDS.1217 or Acaryochloris_marina_MBIC11017__.RAST.CDS.4445 or Acaryochloris_marina_MBIC11017__.RAST.CDS.4209 or Acaryochloris_marina_MBIC11017__.RAST.CDS.6218.
- Dihydroneopterin => 2-Amino-4-hydroxy-6-hydroxymethyl-7,8-dihydropteridine + glycolaldehyde in the cytosol. dihydroneopterin aldolase (EC 4.1.2.25), encoded by Acaryochloris_marina_MBIC11017__.RAST.CDS.4924.
- 2-Amino-4-hydroxy-6-hydroxymethyl-7,8-dihydropteridine + 4-Aminobenzoate => Dihydropteroate + Water in the cytosol. dihydropteroate synthase (EC 2.5.1.15), encoded by Acaryochloris_marina_MBIC11017__.RAST.CDS.191.
- 2-Amino-4-hydroxy-6-hydroxymethyl-7,8-dihydropteridine + ATP => 2-Amino-4-hydroxy-6-hydroxymethyl-7,8-dihydropteridine diphosphate + AMP + proton in the cytosol. 2-amino-4-hydroxy-6-hydroxymethyldihydropteridine diphosphokinase (EC 2.7.6.3), encoded by Acaryochloris_marina_MBIC11017__.RAST.CDS.1945.
- 2-Amino-4-hydroxy-6-hydroxymethyl-7,8-dihydropteridine diphosphate + 4-Aminobenzoate => Dihydropteroate + Diphosphate in the cytosol. dihydropteroate synthase (EC 2.5.1.15), encoded by Acaryochloris_marina_MBIC11017__.RAST.CDS.191.
- 5-formyltetrahydrofolate(2-) + ATP => ADP + 5,10-Methenyltetrahydrofolate + hydrogenphosphate in the cytosol. 5-Formethyltetrahydrofolate Cyclo-Ligase (EC 6.3.3.2), encoded by Acaryochloris_marina_MBIC11017__.RAST.CDS.4574.
- Water + 5,10-Methenyltetrahydrofolate <=> 10-Formyltetrahydrofolate + proton in the cytosol. Methenyltetrahydrofolate Cyclohydrolase (EC 3.5.4.9), encoded by Acaryochloris_marina_MBIC11017__.RAST.CDS.4863 and Acaryochloris_marina_MBIC11017__.RAST.CDS.4863.
- 10-Formyltetrahydrofolate + Water => Formate + proton + 5,6,7,8-Tetrahydrofolate in the cytosol. formyltetrahydrofolate deformylase (EC 3.5.1.10), encoded by Acaryochloris_marina_MBIC11017__.RAST.CDS.4522.
- 5,10-Methylenetetrahydrofolate + Nicotinamide adenine dinucleotide phosphate <=> 5,10-Methenyltetrahydrofolate + Nicotinamide adenine dinucleotide phosphate - reduced in the cytosol. Methylenetetrahydrofolate Dehydrogenase (NADP) (EC 1.5.1.5), encoded by Acaryochloris_marina_MBIC11017__.RAST.CDS.4863 and Acaryochloris_marina_MBIC11017__.RAST.CDS.4863.
- 5-Methyltetrahydrofolate + Nicotinamide adenine dinucleotide phosphate <=> 2 proton + 5,10-Methylenetetrahydrofolate + Nicotinamide adenine dinucleotide phosphate - reduced in the cytosol. methylenetetrahydrofolate reductase NADPH2 (EC 1.5.1.20), encoded by Acaryochloris_marina_MBIC11017__.RAST.CDS.769.
- GTP + Water => Formamidopyrimidine nucleoside triphosphate in the cytosol. GTP 7, 8-8, 9-Dihydrolase (EC 3.5.4.16), encoded by Acaryochloris_marina_MBIC11017__.RAST.CDS.5639 or Acaryochloris_marina_MBIC11017__.RAST.CDS.3054 or Acaryochloris_marina_MBIC11017__.RAST.CDS.6956.
- Formamidopyrimidine nucleoside triphosphate + Water => 2,5-Diaminopyrimidine nucleoside triphosphate + Formate + proton in the cytosol. Formamidopyrimidine Nucleoside Triphosphate 7, 8-8, 9-Dihydrolase (EC 3.5.4.16), encoded by Acaryochloris_marina_MBIC11017__.RAST.CDS.5639 or Acaryochloris_marina_MBIC11017__.RAST.CDS.3054 or Acaryochloris_marina_MBIC11017__.RAST.CDS.6956.
- 2,5-Diaminopyrimidine nucleoside triphosphate => 2,5-Diamino-6-(5-triphosphoryl-3,4-trihydroxy-2-oxopentyl)- amino-4-oxopyrimidine in the cytosol. GTP 7, 8-8, 9-Dihydrolase (EC 3.5.4.16), encoded by Acaryochloris_marina_MBIC11017__.RAST.CDS.5639 or Acaryochloris_marina_MBIC11017__.RAST.CDS.3054 or Acaryochloris_marina_MBIC11017__.RAST.CDS.6956.
- 7,8-dihydroneopterin 3-triphosphate(4-) + Water => 2,5-Diamino-6-(5-triphosphoryl-3,4-trihydroxy-2-oxopentyl)- amino-4-oxopyrimidine in the cytosol. 2-Amino-4-Hydroxy-6- (Erythro-1, 2, 3-Trihydroxypropyl) Dihydropteridine Triphosphate 7, 8-8, 9-Dihydrolase (EC 3.5.4.16), encoded by Acaryochloris_marina_MBIC11017__.RAST.CDS.5639 or Acaryochloris_marina_MBIC11017__.RAST.CDS.3054 or Acaryochloris_marina_MBIC11017__.RAST.CDS.6956.

Subsystem: Folate metabolism